Siroheme biosynthesis in Oleiagrimonas soli

Class: Porphyrin-containing compound metabolism. Proteins placed by automatic annotation (unreviewed entries).

Sub-pathway: precorrin-2 from uroporphyrinogen III
Step 1 of 1: uroporphyrinogen-III C-methyltransferase (EC 2.1.1.107); precorrin-2 dehydrogenase (EC 1.3.1.76); sirohydrochlorin ferrochelatase (EC 4.99.1.4). Genes: cysG (LF63_0104360, A0A099CYC0)
  uroporphyrinogen III + 2 S-adenosyl-L-methionine = precorrin-2 + 2 S-adenosyl-L-homocysteine + H(+) [RHEA:32459]
  precorrin-2 + NAD(+) = sirohydrochlorin + NADH + 2 H(+) [RHEA:15613]
  siroheme + 2 H(+) = sirohydrochlorin + Fe(2+) [RHEA:24360]
